Organism: Microlunatus flavus. Proteins placed by automatic annotation (unreviewed entries).

Sub-pathway: L-glutamate 5-semialdehyde from L-glutamate
Step 1 of 2: glutamate 5-kinase (EC 2.7.2.11). Genes: proB (SAMN05421756_102415, A0A1H9D2P6)
  L-glutamate + ATP = L-glutamyl 5-phosphate + ADP [RHEA:14877]
Step 2 of 2: glutamate-5-semialdehyde dehydrogenase (EC 1.2.1.41). Genes: proA (SAMN05421756_102420, A0A1H9D309)
  L-glutamate 5-semialdehyde + phosphate + NADP(+) = L-glutamyl 5-phosphate + NADPH + H(+) [RHEA:19541]

Sub-pathway: L-proline from L-glutamate 5-semialdehyde
Step 1 of 1: pyrroline-5-carboxylate reductase (EC 1.5.1.2). Genes: proC (SAMN05421756_101124, A0A1H8Z7I3)
  L-proline + NADP(+) = (S)-1-pyrroline-5-carboxylate + NADPH + 2 H(+) [RHEA:14109]
  L-proline + NAD(+) = (S)-1-pyrroline-5-carboxylate + NADH + 2 H(+) [RHEA:14105]

Not placed at a step:
Other members. Genes: SAMN05421756_11436 (A0A1H9NFX8)

Pathway: L-proline biosynthesis (amino-acid biosynthesis) in Microlunatus flavus.
